LPS lipid A biosynthesis in Glacieibacterium frigidum

Class: Bacterial outer membrane biogenesis. Proteins placed by automatic annotation (unreviewed entries).

Member: glucosamine-1-phosphate N-acetyltransferase (EC 2.3.1.157); UDP-N-acetylglucosamine diphosphorylase (EC 2.7.7.23). Genes: glmU (FMM06_08700, A0A552UIX7)
  alpha-D-glucosamine 1-phosphate + acetyl-CoA = N-acetyl-alpha-D-glucosamine 1-phosphate + CoA + H(+) [RHEA:13725]
  N-acetyl-alpha-D-glucosamine 1-phosphate + UTP + H(+) = UDP-N-acetyl-alpha-D-glucosamine + diphosphate [RHEA:13509]
